A KEGG organism pathway
Organism: Silvanigrella aquatica (Prokaryotes > Bacteria > Bdellovibrionota > Silvanigrella)
Genes are placed on KEGG's reference pathway by orthology. The organism may not use every step.

Reaction sequence 1
(1) Dimethylallyl diphosphate + Isopentenyl diphosphate => Geranyl diphosphate. Dimethylallyl diphosphate + Isopentenyl diphosphate <=> Diphosphate + Geranyl diphosphate (R01658, EC 2.5.1.1). Catalysed by geranylgeranyl diphosphate synthase, type II: AXG55_09765.
(2) Geranyl diphosphate + Isopentenyl diphosphate => trans,trans-Farnesyl diphosphate. Geranyl diphosphate + Isopentenyl diphosphate <=> Diphosphate + trans,trans-Farnesyl diphosphate (R02003, EC 2.5.1.10). Catalysed by geranylgeranyl diphosphate synthase, type II: AXG55_09765.
(3) trans,trans-Farnesyl diphosphate + Isopentenyl diphosphate => Geranylgeranyl diphosphate. trans,trans-Farnesyl diphosphate + Isopentenyl diphosphate <=> Diphosphate + Geranylgeranyl diphosphate (R02061, EC 2.5.1.29). Catalysed by geranylgeranyl diphosphate synthase, type II: AXG55_09765.

Reaction sequence 2 (genes listed for only part of it)
(1) Acetyl-CoA <=> Acetoacetyl-CoA. 2 Acetyl-CoA <=> CoA + Acetoacetyl-CoA (R00238, EC 2.3.1.9). Catalysed by acetyl-CoA C-acetyltransferase: AXG55_03740, AXG55_06215.
(2) Acetoacetyl-CoA + Acetyl-CoA => (S)-3-Hydroxy-3-methylglutaryl-CoA. Reaction R01978. No gene is listed for this step.
(3) (S)-3-Hydroxy-3-methylglutaryl-CoA => (R)-Mevalonate. Reaction R02082. No gene is listed for this step.
(4) (R)-Mevalonate => (R)-5-Phosphomevalonate. ATP + (R)-Mevalonate <=> ADP + (R)-5-Phosphomevalonate (R02245, EC 2.7.1.36). Catalysed by mevalonate kinase: AXG55_03860, AXG55_03870.
(5) (R)-5-Phosphomevalonate => (R)-5-Diphosphomevalonate. Reaction R03245. No gene is listed for this step.
(6) (R)-5-Diphosphomevalonate => Isopentenyl diphosphate. ATP + (R)-5-Diphosphomevalonate <=> ADP + Orthophosphate + Isopentenyl diphosphate + CO2 (R01121, EC 4.1.1.33). Catalysed by diphosphomevalonate decarboxylase: AXG55_03865.
(7) Isopentenyl diphosphate <=> Dimethylallyl diphosphate (R01123, EC 5.3.3.2). Catalysed by isopentenyl-diphosphate Delta-isomerase: AXG55_03880.

Further reactions
(S)-3-Hydroxy-3-methylglutaryl-CoA <=> (R)-Mevalonate. (R)-Mevalonate + CoA + 2 NAD+ <=> (S)-3-Hydroxy-3-methylglutaryl-CoA + 2 NADH + 2 H+ (R02081, EC 1.1.1.88). Catalysed by hydroxymethylglutaryl-CoA reductase: AXG55_03875.
trans,trans-Farnesyl diphosphate => di-trans,poly-cis-Undecaprenyl diphosphate. trans,trans-Farnesyl diphosphate + 8 Isopentenyl diphosphate <=> di-trans,poly-cis-Undecaprenyl diphosphate + 8 Diphosphate (R06447, EC 2.5.1.31). Catalysed by undecaprenyl diphosphate synthase: AXG55_09445.
trans,trans-Farnesyl diphosphate => all-trans-Octaprenyl diphosphate. trans,trans-Farnesyl diphosphate + 5 Isopentenyl diphosphate <=> all-trans-Octaprenyl diphosphate + 5 Diphosphate (R09248, EC 2.5.1.90). Catalysed by octaprenyl-diphosphate synthase: AXG55_09140, AXG55_14330.

This pathway is Terpenoid backbone biosynthesis - Silvanigrella aquatica.
KEGG pathway saqi00900
Class: Metabolism > Metabolism of terpenoids and polyketides

Terpenoids, also known as isoprenoids, are a large class of natural products consisting of isoprene (C5) units. There are two biosynthetic pathways, the mevalonate pathway and the non-mevalonate pathway or the MEP/DOXP pathway, for the terpenoid building blocks: isopentenyl diphosphate (IPP) and dimethylallyl diphosphate (DMAPP). The action of prenyltransferases then generates higher-order building blocks: geranyl diphosphate (GPP), farsenyl diphosphate (FPP), and geranylgeranyl diphosphate (GGPP), which are the precursors of monoterpenoids (C10), sesquiterpenoids (C15), and diterpenoids (C20), respectively. Condensation of these building blocks gives rise to the precursors of sterols (C30) and carotenoids (C40). The MEP/DOXP pathway is absent in higher animals and fungi, but in green plants the MEP/DOXP and mevalonate pathways co-exist in separate cellular compartments. The MEP/DOXP pathway, operating in the plastids, is responsible for the formation of essential oil monoterpenes and linalyl acetate, some sesquiterpenes, diterpenes, and carotenoids and phytol. The mevalonate pathway, operating in the cytosol, gives rise to triterpenes, sterols, and most sesquiterpenes.

Modules complete in this genome
C10-C20 isoprenoid biosynthesis, bacteria (M00364)
